# Pantothenate and CoA biosynthesis - Thermococcus barossii
KEGG pathway tbs00770
Organism: Thermococcus barossii (Prokaryotes > Archaea > Methanobacteriota > Thermococcus)
Genes are placed on KEGG's reference pathway by orthology. The organism may not use every step.
Class: Metabolism > Metabolism of cofactors and vitamins

Coenzyme A biosynthesis, archaea, 2-oxoisovalerate => 4-phosphopantoate => CoA (module M00914, complete in this genome):
Step 1: 3-Methyl-2-oxobutanoic acid => 2-Dehydropantoate. 5,10-Methylenetetrahydrofolate + 3-Methyl-2-oxobutanoic acid + H2O <=> Tetrahydrofolate + 2-Dehydropantoate (R01226, EC 2.1.2.11). Catalysed by 3-methyl-2-oxobutanoate hydroxymethyltransferase: A3L01_04375.
Step 2: 2-Dehydropantoate <=> (R)-Pantoate. (R)-Pantoate + NADP+ <=> 2-Dehydropantoate + NADPH + H+ (R02472, EC 1.1.1.169). Catalysed by 2-dehydropantoate 2-reductase: A3L01_08125.
Step 3: (R)-Pantoate => (R)-4-Phosphopantoate. ATP + (R)-Pantoate <=> ADP + (R)-4-Phosphopantoate (R09378, EC 2.7.1.169). Catalysed by pantoate kinase: A3L01_08445.
Step 4: (R)-4-Phosphopantoate => D-4'-Phosphopantothenate. ATP + (R)-4-Phosphopantoate + beta-Alanine <=> AMP + Diphosphate + D-4'-Phosphopantothenate (R09379, EC 6.3.2.36). Catalysed by 4-phosphopantoate---beta-alanine ligase: A3L01_07585.
Step 5: D-4'-Phosphopantothenate => (R)-4'-Phosphopantothenoyl-L-cysteine. CTP + D-4'-Phosphopantothenate + L-Cysteine <=> CMP + Diphosphate + (R)-4'-Phosphopantothenoyl-L-cysteine (R04231, EC 6.3.2.5). Catalysed by phosphopantothenoylcysteine decarboxylase / phosphopantothenate---cysteine ligase: A3L01_04780.
Step 6: (R)-4'-Phosphopantothenoyl-L-cysteine => Pantetheine 4'-phosphate. (R)-4'-Phosphopantothenoyl-L-cysteine <=> Pantetheine 4'-phosphate + CO2 (R03269, EC 4.1.1.36). Catalysed by phosphopantothenoylcysteine decarboxylase / phosphopantothenate---cysteine ligase: A3L01_04780.
Step 7: Pantetheine 4'-phosphate <=> Dephospho-CoA. ATP + Pantetheine 4'-phosphate <=> Diphosphate + Dephospho-CoA (R03035, EC 2.7.7.3). Catalysed by pantetheine-phosphate adenylyltransferase: A3L01_09015.
Step 8: Dephospho-CoA => CoA. GTP + Dephospho-CoA <=> GDP + CoA (R12608, EC 2.7.1.237). Catalysed by GTP-dependent dephospho-CoA kinase: A3L01_00235.

Further reactions:
L-Aspartate => beta-Alanine. L-Aspartate <=> beta-Alanine + CO2 (R00489, EC 4.1.1.11). Catalysed by tyrosine decarboxylase / aspartate 1-decarboxylase: A3L01_09510.
Dephospho-CoA => CoA. ATP + Dephospho-CoA <=> ADP + CoA (R00130, EC 2.7.1.24). Catalysed by dephospho-CoA kinase: A3L01_07950.
Pyruvate => (S)-2-Acetolactate. (S)-2-Acetolactate + CO2 <=> 2 Pyruvate (R00226, EC 2.2.1.6). Catalysed by acetolactate synthase I/III small subunit: A3L01_07120.

Compounds on the reference map, across all species:
CoA; Pyruvate; L-Aspartate; Adenosine 3',5'-bisphosphate; L-Cysteine; beta-Alanine; Uracil; 3-Methyl-2-oxobutanoic acid; L-Valine; Acyl-carrier protein; 5,6-Dihydrouracil; (R)-Pantoate; Spermine; Pantetheine; Pantothenate; Dephospho-CoA; 2-Dehydropantoate; (R)-4-Dehydropantoate; (R)-3,3-Dimethylmalate; Pantetheine 4'-phosphate; 3-Ureidopropionate; D-4'-Phosphopantothenate; Apo-[acyl-carrier protein]; N-((R)-Pantothenoyl)-L-cysteine; (R)-2,3-Dihydroxy-3-methylbutanoate; (R)-4'-Phosphopantothenoyl-L-cysteine; 3-Aminopropanal; Pantothenol; (S)-2-Acetolactate; (R)-4-Phosphopantoate

Modules complete in this genome:
Coenzyme A biosynthesis, archaea, 2-oxoisovalerate => 4-phosphopantoate => CoA (M00914)

Related pathways:
Glycolysis / Gluconeogenesis; Pyrimidine metabolism; Alanine, aspartate and glutamate metabolism; Cysteine and methionine metabolism; Arginine and proline metabolism; beta-Alanine metabolism; Propanoate metabolism
